A KEGG organism pathway
Organism: Mammaliicoccus sciuri (Prokaryotes > Bacteria > Bacilli > Mammaliicoccus)
Projected from a reference pathway through KEGG orthologs, so not all of it need apply to this organism.

## Reaction sequence 1 (genes listed for only part of it)
1) L-Glutamate => 4-Aminobutanoate. Reaction R00261. No gene is listed for this step.
2) 4-Aminobutanoate <=> Succinate semialdehyde. 4-Aminobutanoate + 2-Oxoglutarate <=> Succinate semialdehyde + L-Glutamate (R01648, EC 2.6.1.19). Catalysed by 4-aminobutyrate aminotransferase / (S)-3-amino-2-methylpropionate transaminase / 5-aminovalerate transaminase: CEP64_10965.
3) Succinate semialdehyde => Succinate. Succinate semialdehyde + NAD+ + H2O <=> Succinate + NADH + H+ (R00713, EC 1.2.1.16). Catalysed by succinate-semialdehyde dehydrogenase / glutarate-semialdehyde dehydrogenase: CEP64_04275, CEP64_10955. Alternatively: Succinate semialdehyde + NADP+ + H2O <=> Succinate + NADPH + H+ (R00714, EC 1.2.1.16, 1.2.1.79). Catalysed by succinate-semialdehyde dehydrogenase / glutarate-semialdehyde dehydrogenase: CEP64_04275, CEP64_10955.

## Further reactions
L-Glutamate <=> Ammonia + 2-Oxoglutarate. L-Glutamate + NAD+ + H2O <=> 2-Oxoglutarate + Ammonia + NADH + H+ (R00243, EC 1.4.1.2). Catalysed by glutamate dehydrogenase: CEP64_00120, CEP64_08890.
L-Glutamate <=> Ammonia + 2-Oxoglutarate. L-Glutamate + NADP+ + H2O <=> 2-Oxoglutarate + Ammonia + NADPH + H+ (R00248, EC 1.4.1.13). Catalysed by glutamate synthase (NADPH) large chain: CEP64_12080; glutamate synthase (NADPH) small chain: CEP64_12075.
L-Glutamine + 2-Oxoglutarate => L-Glutamate. 2 L-Glutamate + NADP+ <=> L-Glutamine + 2-Oxoglutarate + NADPH + H+ (R00114, EC 1.4.1.13). Catalysed by glutamate synthase (NADPH) large chain: CEP64_12080; glutamate synthase (NADPH) small chain: CEP64_12075.
L-Glutamate => L-Glutamine. ATP + L-Glutamate + Ammonia <=> ADP + Orthophosphate + L-Glutamine (R00253, EC 6.3.1.2). Catalysed by glutamine synthetase: glnA (CEP64_06800).
L-Glutamine => Ammonia + L-Glutamate. L-Glutamine + H2O <=> L-Glutamate + Ammonia (R00256, EC 3.5.1.2, 6.3.5.5). Catalysed by carbamoyl-phosphate synthase large subunit: CEP64_07550; carbamoyl-phosphate synthase small subunit: CEP64_07555; phosphoribosylformylglycinamidine synthase subunit PurQ / glutaminase: CEP64_08170.
L-Glutamine => Carbamoyl phosphate. 2 ATP + L-Glutamine + HCO3- + H2O <=> 2 ADP + Orthophosphate + L-Glutamate + Carbamoyl phosphate (R00575, EC 6.3.5.5). Catalysed by carbamoyl-phosphate synthase large subunit: CEP64_07550; carbamoyl-phosphate synthase small subunit: CEP64_07555.
2-Oxoglutaramate => 2-Oxoglutarate. 2-Oxoglutaramate + H2O <=> 2-Oxoglutarate + Ammonia (R00269, EC 3.5.1.3). Catalysed by omega-amidase: CEP64_03360.
L-Glutamine => D-Glucosamine 6-phosphate. L-Glutamine + D-Fructose 6-phosphate <=> L-Glutamate + D-Glucosamine 6-phosphate (R00768, EC 2.6.1.16). Catalysed by glutamine---fructose-6-phosphate transaminase (isomerizing): glmS (CEP64_01505).
L-Glutamine => 5-Phosphoribosylamine. 5-Phosphoribosylamine + Diphosphate + L-Glutamate <=> L-Glutamine + 5-Phospho-alpha-D-ribose 1-diphosphate + H2O (R01072, EC 2.4.2.14). Catalysed by amidophosphoribosyltransferase: CEP64_08160.
(S)-1-Pyrroline-5-carboxylate <=> L-Glutamate. (S)-1-Pyrroline-5-carboxylate + NAD+ + 2 H2O <=> L-Glutamate + NADH + H+ (R00707, EC 1.2.1.88). Catalysed by 1-pyrroline-5-carboxylate dehydrogenase: pruA (CEP64_01100), pruA (CEP64_08900).
(S)-1-Pyrroline-5-carboxylate <=> L-Glutamate. (S)-1-Pyrroline-5-carboxylate + NADP+ + 2 H2O <=> L-Glutamate + NADPH + H+ (R00708, EC 1.2.1.88). Catalysed by 1-pyrroline-5-carboxylate dehydrogenase: pruA.
Pyruvate => L-Alanine. L-Alanine + NAD+ + H2O <=> Pyruvate + Ammonia + NADH + H+ (R00396, EC 1.4.1.1). Catalysed by alanine dehydrogenase: ald (CEP64_04745).
2-Oxosuccinamate => Oxaloacetate. 2-Oxosuccinamate + H2O <=> Oxaloacetate + Ammonia (R00348, EC 3.5.1.3). Catalysed by omega-amidase: CEP64_03360.
L-Aspartate => Oxaloacetate. L-Aspartate + H2O + Oxygen <=> Oxaloacetate + Ammonia + Hydrogen peroxide (R00357, EC 1.4.3.16). Catalysed by L-aspartate oxidase: CEP64_00015.
L-Asparagine => L-Aspartate. L-Asparagine + H2O <=> L-Aspartate + Ammonia (R00485, EC 3.5.1.1). Catalysed by L-asparaginase: CEP64_05915.
L-Aspartate => N6-(1,2-Dicarboxyethyl)-AMP. GTP + IMP + L-Aspartate <=> GDP + Orthophosphate + N6-(1,2-Dicarboxyethyl)-AMP (R01135, EC 6.3.4.4). Catalysed by adenylosuccinate synthase: CEP64_12655.
N6-(1,2-Dicarboxyethyl)-AMP => Fumarate. N6-(1,2-Dicarboxyethyl)-AMP <=> Fumarate + AMP (R01083, EC 4.3.2.2). Catalysed by adenylosuccinate lyase: CEP64_03495.
L-Aspartate => N-Carbamoyl-L-aspartate. Carbamoyl phosphate + L-Aspartate <=> Orthophosphate + N-Carbamoyl-L-aspartate (R01397, EC 2.1.3.2). Catalysed by aspartate carbamoyltransferase catalytic subunit: CEP64_07565.
L-Aspartate => N-(L-Arginino)succinate. ATP + L-Citrulline + L-Aspartate <=> AMP + Diphosphate + N-(L-Arginino)succinate (R01954, EC 6.3.4.5). Catalysed by argininosuccinate synthase: CEP64_08880.
N-(L-Arginino)succinate => Fumarate. N-(L-Arginino)succinate <=> Fumarate + L-Arginine (R01086, EC 4.3.2.1). Catalysed by argininosuccinate lyase: argH (CEP64_08885).

The pathway described above: Alanine, aspartate and glutamate metabolism - Mammaliicoccus sciuri
KEGG pathway sscu00250
Class: Metabolism > Amino acid metabolism
